Pathway: buprenorphine pharmacodynamics pathway
Species: Chlorocebus sabaeus
Database: Rat Genome Database Pathway Ontology annotations
Description: The pathway of buprenorphine-target interaction and of the biochemical or physiological responses to drug. The drug is a non-selective, mixed agonist-antagonist opioid receptor modulator. Genetic variations can cause differences in the response of the organism to the drug.
Identifier: PW:0002191
Parent terms: is a buprenorphine drug pathway
Evidence codes: ISO sequence orthology

Genes annotated directly: ISO from SMPDB (30):
- GRIN3A (glutamate ionotropic receptor NMDA type subunit 3A)
- ATP1B4 (ATPase Na+/K+ transporting family member beta 4)
- SCN1B (sodium voltage-gated channel beta subunit 1)
- SLC6A2 (solute carrier family 6 member 2)
- SLC6A3 (solute carrier family 6 member 3)
- PCSK2 (proprotein convertase subtilisin/kexin type 2)
- GRIN2A (glutamate ionotropic receptor NMDA type subunit 2A)
- HTR1A (5-hydroxytryptamine receptor 1A)
- ATP1B3 (ATPase Na+/K+ transporting subunit beta 3)
- ATP1A2 (ATPase Na+/K+ transporting subunit alpha 2)
- CHRNA4 (cholinergic receptor nicotinic alpha 4 subunit)
- SLC6A4 (solute carrier family 6 member 4)
- CHRNB2 (cholinergic receptor nicotinic beta 2 subunit)
- SCN10A (sodium voltage-gated channel alpha subunit 10)
- POMC (proopiomelanocortin)
- DRD1 (dopamine receptor D1)
- CACNB1 (calcium voltage-gated channel auxiliary subunit beta 1)
- KCNIP2 (potassium voltage-gated channel interacting protein 2)
- ATP1A4 (ATPase Na+/K+ transporting subunit alpha 4)
- GRIN1 (glutamate ionotropic receptor NMDA type subunit 1)
- ADRA1A (adrenoceptor alpha 1A)
- FXYD2 (FXYD domain containing ion transport regulator 2)
- ATP1B2 (ATPase Na+/K+ transporting subunit beta 2)
- ATP1A1 (ATPase Na+/K+ transporting subunit alpha 1)
- CACNA2D2 (calcium voltage-gated channel auxiliary subunit alpha2delta 2)
- KCND2 (potassium voltage-gated channel subfamily D member 2)
- OPRM1 (opioid receptor mu 1)
- ATP1A3 (ATPase Na+/K+ transporting subunit alpha 3)
- ATP1B1 (ATPase Na+/K+ transporting subunit beta 1)
- CACNA1A (calcium voltage-gated channel subunit alpha1 A)
